Tyrosine metabolism - Komagataeibacter europaeus
KEGG pathway keu00350
Organism: Komagataeibacter europaeus (Prokaryotes > Bacteria > Alphaproteobacteria > Komagataeibacter)
The steps and any description are KEGG's general ones. This genome's genes are matched to them by orthology.
Only part of this genome's gene assignments is listed here.
Class: Metabolism > Amino acid metabolism

Reactions
* L-Tyrosine <=> 3-(4-Hydroxyphenyl)pyruvate. L-Tyrosine + 2-Oxoglutarate <=> 3-(4-Hydroxyphenyl)pyruvate + L-Glutamate (R00734, EC 2.6.1.1, 2.6.1.9). Catalysed by aspartate aminotransferase: aspB (S101446_00559), S101446_01403, S101446_01404; histidinol-phosphate aminotransferase: hisC (S101446_00286), S101446_02548.
* 3,4-Dihydroxy-L-phenylalanine => Dopamine. 3,4-Dihydroxy-L-phenylalanine <=> Dopamine + CO2 (R02080, EC 4.1.1.28). Catalysed by aromatic-L-amino-acid/L-tryptophan decarboxylase: S101446_00937.
* L-Tyrosine => Tyramine. L-Tyrosine <=> Tyramine + CO2 (R00736, EC 4.1.1.28). Catalysed by aromatic-L-amino-acid/L-tryptophan decarboxylase: S101446_00937.
* Tyramine => 4-Hydroxyphenylacetaldehyde. Tyramine + H2O + Oxygen <=> 4-Hydroxyphenylacetaldehyde + Ammonia + Hydrogen peroxide (R02382, EC 1.4.3.4). Catalysed by monoamine oxidase: aofH (S101446_00214), S101446_00419.
* 3-Fumarylpyruvate => Pyruvate + Fumarate. 3-Fumarylpyruvate + H2O <=> Fumarate + Pyruvate (R01085, EC 3.7.1.20). Catalysed by fumarylpyruvate hydrolase: nagK (S101446_02208).
* 4-Hydroxyphenylacetate => 3,4-Dihydroxyphenylacetate. 4-Hydroxyphenylacetate + Oxygen + NADH + H+ <=> 3,4-Dihydroxyphenylacetate + NAD+ + H2O (R02698, EC 1.14.14.9). Catalysed by 4-hydroxyphenylacetate 3-monooxygenase: hpaB (S101446_00275); flavin reductase (NADH): rutF (S101446_00274).
* 2,4-Dihydroxyhept-2-enedioate => Succinate semialdehyde. Succinate semialdehyde + Pyruvate <=> 2,4-Dihydroxyhept-2-enedioate (R01647, EC 4.1.2.52). Catalysed by 4-hydroxy-2-oxoheptanedioate aldolase: garL (S101446_00526).
* Succinate semialdehyde => Succinate. Succinate semialdehyde + NAD+ + H2O <=> Succinate + NADH + H+ (R00713, EC 1.2.1.16). Catalysed by succinate-semialdehyde dehydrogenase / glutarate-semialdehyde dehydrogenase: gabD (S101446_00353), S101446_00474, S101446_01237, S101446_01621.
* Succinate semialdehyde => Succinate. Succinate semialdehyde + NADP+ + H2O <=> Succinate + NADPH + H+ (R00714, EC 1.2.1.16, 1.2.1.79). Catalysed by succinate-semialdehyde dehydrogenase / glutarate-semialdehyde dehydrogenase: gabD, S101446_00474, S101446_01237, S101446_01621.
* Dopamine => 3,4-Dihydroxyphenylacetaldehyde. Dopamine + H2O + Oxygen <=> 3,4-Dihydroxyphenylacetaldehyde + Ammonia + Hydrogen peroxide (R04300, EC 1.4.3.4). Catalysed by monoamine oxidase: aofH, S101446_00419.
* 3-Methoxytyramine => 3-Methoxy-4-hydroxyphenylacetaldehyde. 3-Methoxytyramine + H2O + Oxygen <=> 3-Methoxy-4-hydroxyphenylacetaldehyde + Hydrogen peroxide + Ammonia (R04890, EC 1.4.3.4). Catalysed by monoamine oxidase: aofH, S101446_00419.
* L-Noradrenaline => 3,4-Dihydroxymandelaldehyde. L-Noradrenaline + H2O + Oxygen <=> 3,4-Dihydroxymandelaldehyde + Ammonia + Hydrogen peroxide (R02532, EC 1.4.3.4). Catalysed by monoamine oxidase: aofH, S101446_00419.
* L-Normetanephrine => 3-Methoxy-4-hydroxyphenylglycolaldehyde. L-Normetanephrine + H2O + Oxygen <=> 3-Methoxy-4-hydroxyphenylglycolaldehyde + Ammonia + Hydrogen peroxide (R04893, EC 1.4.3.4). Catalysed by monoamine oxidase: aofH, S101446_00419.
* L-Adrenaline => 3,4-Dihydroxymandelaldehyde. L-Adrenaline + H2O + Oxygen <=> 3,4-Dihydroxymandelaldehyde + Methylamine + Hydrogen peroxide (R02919, EC 1.4.3.4). Catalysed by monoamine oxidase: aofH, S101446_00419.
* L-Metanephrine => 3-Methoxy-4-hydroxyphenylglycolaldehyde. L-Metanephrine + H2O + Oxygen <=> 3-Methoxy-4-hydroxyphenylglycolaldehyde + Hydrogen peroxide + Methylamine (R04894, EC 1.4.3.4). Catalysed by monoamine oxidase: aofH, S101446_00419.
* 3-Hydroxyphenylacetate => 3,4-Dihydroxyphenylacetate. 3-Hydroxyphenylacetate + Oxygen + NADH + H+ <=> 3,4-Dihydroxyphenylacetate + NAD+ + H2O (R03299, EC 1.14.14.9). Catalysed by 4-hydroxyphenylacetate 3-monooxygenase: hpaB; flavin reductase (NADH): rutF.
* 3,4-Dihydroxyphenylethyleneglycol <=> 3,4-Dihydroxymandelaldehyde. 3,4-Dihydroxyphenylethyleneglycol + NAD+ <=> 3,4-Dihydroxymandelaldehyde + NADH + H+ (R04880, EC 1.1.1.1). Catalysed by S-(hydroxymethyl)glutathione dehydrogenase / alcohol dehydrogenase: adhP (S101446_01056), frmA (S101446_03508); alcohol dehydrogenase, propanol-preferring: S101446_01122, S101446_02625.
